MapMan bin: RNA processing > pre-mRNA splicing > U6-associated LSm accessory ribonucleoprotein complex > component LSm3
Species: Capsicum annuum
Database: MapMan bin assignment (PLAZA 5.0)
Identifier: 16.2.3.3
Parent bin: RNA processing > pre-mRNA splicing > U6-associated LSm accessory ribonucleoprotein complex

Genes assigned to this bin (1):
- CAN.G249.12
